UDP-N-acetyl-alpha-D-glucosamine biosynthesis in Nitrosomonas halophila

Class: Nucleotide-sugar biosynthesis. Proteins placed by automatic annotation (unreviewed entries).

Sub-pathway: UDP-N-acetyl-alpha-D-glucosamine from N-acetyl-alpha-D-glucosamine 1-phosphate
Step 1 of 1: UDP-N-acetylglucosamine diphosphorylase (EC 2.7.7.23); glucosamine-1-phosphate N-acetyltransferase (EC 2.3.1.157). Genes: glmU (SAMN05421881_10282, A0A1H3IPM7)
  N-acetyl-alpha-D-glucosamine 1-phosphate + UTP + H(+) = UDP-N-acetyl-alpha-D-glucosamine + diphosphate [RHEA:13509]
  alpha-D-glucosamine 1-phosphate + acetyl-CoA = N-acetyl-alpha-D-glucosamine 1-phosphate + CoA + H(+) [RHEA:13725]
